Organism: Rhizorhabdus histidinilytica. Proteins placed by automatic annotation (unreviewed entries).

Member: trehalose-phosphatase (EC 3.1.3.12). Genes: SAMN06295920_102116 (A0A1T5AP68)
  alpha,alpha-trehalose 6-phosphate + H2O = alpha,alpha-trehalose + phosphate [RHEA:23420]

Pathway: trehalose biosynthesis (glycan biosynthesis) in Rhizorhabdus histidinilytica.
